Protein biosynthesis > ribosome biogenesis > large ribosomal subunit (LSU) > LSU processome > pre-60S ribosomal subunit nuclear export > NOC export complexes
Solanum lycopersicum, MapMan bin assignment (PLAZA 5.0)

Identifier: 17.1.2.2.2.1
Parent bin: Protein biosynthesis > ribosome biogenesis > large ribosomal subunit (LSU) > LSU processome > pre-60S ribosomal subunit nuclear export
Child terms with annotated genes: Protein biosynthesis > ribosome biogenesis > large ribosomal subunit (LSU) > LSU processome > pre-60S ribosomal subunit nuclear export > NOC export complexes > component NOC1/SWA2 (1); Protein biosynthesis > ribosome biogenesis > large ribosomal subunit (LSU) > LSU processome > pre-60S ribosomal subunit nuclear export > NOC export complexes > component NOC2 (2); Protein biosynthesis > ribosome biogenesis > large ribosomal subunit (LSU) > LSU processome > pre-60S ribosomal subunit nuclear export > NOC export complexes > component NOC3 (1)

Protein biosynthesis > ribosome biogenesis > large ribosomal subunit (LSU) > LSU processome > pre-60S ribosomal subunit nuclear export > NOC export complexes > component NOC1/SWA2 (1):
- LOC101248558 (protein SLOW WALKER 2)

Protein biosynthesis > ribosome biogenesis > large ribosomal subunit (LSU) > LSU processome > pre-60S ribosomal subunit nuclear export > NOC export complexes > component NOC2 (2):
LOC101252877 LOC101257525

Protein biosynthesis > ribosome biogenesis > large ribosomal subunit (LSU) > LSU processome > pre-60S ribosomal subunit nuclear export > NOC export complexes > component NOC3 (1):
- LOC101252872 (nucleolar complex-associated protein 3)
